Pathway: Hippo signaling pathway - fly - Marmota marmota marmota (Alpine marmot)
KEGG pathway mmma04391
Organism: Marmota marmota marmota (Alpine marmot) (Eukaryotes > Animals > Mammals > Rodents)
Projected from a reference pathway through KEGG orthologs, so not all of it need apply to this organism.
Class: Environmental Information Processing > Signal transduction

Hippo signaling is an evolutionarily conserved signaling pathway that controls organ size during development from flies to humans. The core of the drosophila pathway is a kinase cascade consisting of four proteins including Hippo, Salvador, Warts and Mats. Upon activation by stimuli such as high cell density in cell culture, the Hippo pathway kinase cascade phosphorylates and inhibits the transcriptional co-activator Yorkie, thereby promoting cell apoptosis and restricting organ size overgrowth. When the Hippo pathway is inactivated, Yorkie translocates into the nucleus to bind to transcriptional factors to promote cell growth and proliferation.

## Interactions and regulation (reference wiring, genes placed by orthology)
  Key: -> activation, -| inhibition, => induced expression, =| repressed expression, --- binding, -+- dissociation, ..> indirect effect, -/- lost interaction, ... state change.
  Fjx1 -| Dchs1/Dchs2
  Dchs1/Dchs2 --- Fat4
  Csnk1e -> Fat4 (phosphorylation)
  Lix1l -> Fat4
  Llgl1/Llgl2 -| Prkci
  Prkci -> Rassf2/Rassf4 (indirect effect)
  Rassf2/Rassf4 -| Stk3
  Stk3 -> Lats2/Lats1; Mob1a/Mob1b (phosphorylation)
  Lats2/Lats1 -| Yap1 (phosphorylation)
  Actb group (Actb, Actg1, 107135766 [ACTB_G1], 107149958 [ACTB_G1], 107158205 [ACTB_G1]) -| Lats2/Lats1 (indirect effect)
  Rere --- Fat4
  Fjx1 -> Fat4
  Tp63 -> Stk3
  Mapk8 group (Mapk8, Mapk10, Mapk9, 107144171 [JNK]) -| Lats2/Lats1 (indirect effect)
  Nf2 --- Wwc1
  Nf2 -> Sav1
  Wwc1 -> Sav1
  the complex of Yap1 + Tead1 group (Tead1, Tead3, Tead2, Tead4) => Ccne2/Ccne1; Myc; Wwc1; Fjx1; Crb1/Crb2; Wnt1
  Crb1/Crb2 --- Crb1/Crb2
  Limd1/Ajuba -| Sav1; Lats2/Lats1
  Llgl1/Llgl2 -| Yap1 (indirect effect)
  the complex of Tshz2/Tshz3/Tshz1 + Yap1 => Myc

## Genes
  Wnt1 (107148723): proto-oncogene Wnt-1 [K03209]
  Ppp2r1b (107145870): serine/threonine-protein phosphatase 2A 65 kDa regulatory subunit A beta isoform isoform X3 [K03456]
  Ppp2r1a (107159012): serine/threonine-protein phosphatase 2A 65 kDa regulatory subunit A alpha isoform [K03456]
  Pard3 (107140411): partitioning defective 3 homolog isoform X2 [K04237]
  Ppp2r2c (107138910): protein phosphatase 2, regulatory subunit B, gamma [K04354]
  Ppp2r2d (107152929): serine/threonine-protein phosphatase 2A 55 kDa regulatory subunit B delta isoform [K04354]
  107153732: serine/threonine-protein phosphatase 2A regulatory subunit B [K04354]
  Ppp2r2a (107153907): serine/threonine-protein phosphatase 2A 55 kDa regulatory subunit B alpha isoform isoform X1 [K04354]
  Myc (107142789): myc proto-oncogene protein [K04377]
  107137806: serine/threonine-protein phosphatase 2A catalytic subunit beta isoform-like [K04382; EC 3.1.3.16]
  Ppp2ca (107148131): serine/threonine-protein phosphatase 2A catalytic subunit alpha isoform [K04382; EC 3.1.3.16]
  Ppp2cb (107155364): serine/threonine-protein phosphatase 2A catalytic subunit beta isoform [K04382; EC 3.1.3.16]
  Stk3 (107142753): serine/threonine kinase 3 [K04412]
  107144171: LOW QUALITY PROTEIN: mitogen-activated protein kinase 8-like [K04440; EC 2.7.11.24]
  Mapk8 (107153372): mitogen-activated protein kinase 8 isoform X1 [K04440; EC 2.7.11.24]
  Mapk10 (107153644): mitogen-activated protein kinase 10 isoform X1 [K04440; EC 2.7.11.24]
  Mapk9 (107159793): mitogen-activated protein kinase 9 isoform X1 [K04440; EC 2.7.11.24]
  Smad1 (107141244): mothers against decapentaplegic homolog 1 [K04676]
  Rere (107155531): arginine-glutamic acid dipeptide repeats protein [K05628]
  107135766: actin beta/gamma 1 [K05692]
  107149958: actin beta/gamma 1 [K05692]
  Actb (107155983): actin, cytoplasmic 1 [K05692]
  Actg1 (107157705): actin, cytoplasmic 2 [K05692]
  107158205: actin beta/gamma 1 [K05692]
  Prkci (107149492): protein kinase C iota type [K06069; EC 2.7.11.13]
  Pals1 (107143431): protein PALS1 [K06091]
  Pard6b (107137207): partitioning defective 6 homolog beta [K06093]
  Pard6a (107151096): partitioning defective 6 homolog alpha isoform X1 [K06093]
  Llgl1 (107157175): lethal(2) giant larvae protein homolog 1 [K06094]
  Llgl2 (107157779): LLGL scribble cell polarity complex component 2 isoform X3 [K06094]
  Mpdz (107156478): LOW QUALITY PROTEIN: multiple PDZ domain protein [K06095]
  Ccne2 (107142513): G1/S-specific cyclin-E2 isoform X1 [K06626]
  Ccne1 (107151531): G1/S-specific cyclin-E1 isoform X2 [K06626]
  Ywhae (107155135): 14-3-3 protein epsilon [K06630]
  Mob1a (107154181): MOB kinase activator 1 [K06685]
  Mob1b (107158761): MOB kinase activator 1 [K06685]
  Lats2 (107153791): serine/threonine-protein kinase LATS2 [K08791; EC 2.7.11.1]
  Lats1 (107156101): serine/threonine-protein kinase LATS1 isoform X1 [K08791; EC 2.7.11.1]
  Csnk1e (107139865): casein kinase I isoform X1 [K08960; EC 2.7.11.1]
  Tshz2 (107137308): teashirt [K09236]
  Tshz3 (107151530): teashirt [K09236]
  Tshz1 (107153994): teashirt [K09236]
  Tead1 (107135659): transcriptional enhancer factor [K09448]
  Tead3 (107143831): transcriptional enhancer factor [K09448]
  Tead2 (107151254): transcriptional enhancer factor [K09448]
  Tead4 (107154999): transcriptional enhancer factor [K09448]
  Rassf2 (107139768): Ras association domain-containing protein 2/4 [K09851]
  Rassf4 (107153381): Ras association domain-containing protein 2/4 [K09851]
  Tp63 (107154376): tumor protein p63 [K10149]
  Dlg1 (107143219): disks large homolog 1 isoform X13 [K12076]
  Scrib (107142812): protein scribble homolog [K16175]
  Ywhab (107136476): 14-3-3 protein beta/theta/zeta [K16197]
  Ywhaq (107137508): 14-3-3 protein beta/theta/zeta [K16197]
  107139604: 14-3-3 protein beta/theta/zeta [K16197]
  Ywhaz (107142838): 14-3-3 protein beta/theta/zeta [K16197]
  107150205: 14-3-3 protein beta/theta/zeta [K16197]
  Dchs1 (107135609): protocadherin-16/23 [K16507]
  Dchs2 (107141197): protocadherin-16/23 [K16507]
  Fat4 (107136577): protocadherin Fat 4 [K16669]
  Lix1l (107160381): LIX1-like protein [K16673]
  Fjx1 (125612095): four-jointed box protein 1 [K16674]
  Zdhhc18 (107142081): palmitoyltransferase ZDHHC18 [K16675; EC 2.3.1.225]
  Zdhhc14 (107153139): palmitoyltransferase ZDHHC14 isoform X1 [K16675; EC 2.3.1.225]
  Lpp (107154372): lipoma-prefererred partner [K16676]
  Crb1 (107140381): protein crumbs [K16681]
  Crb2 (107152190): protein crumbs [K16681]
  Limd1 (107145429): LIM domain-containing protein [K16682]
  Ajuba (107148139): LIM domain-containing protein [K16682]
  Nf2 (107154502): merlin [K16684]
  Wwc1 (107147969): protein KIBRA [K16685]
  Sav1 (107146708): scaffold protein salvador [K16686]
  Yap1 (107145912): transcriptional coactivator YAP1 [K16687]
  107155381: discs large protein 5 [K24050]
  Dlg5 (107158136): discs large protein 5 [K24050]
